Pathway: Inositol phosphate metabolism - Lacrimispora sinapis
KEGG pathway lsia00562
Organism: Lacrimispora sinapis (Prokaryotes > Bacteria > Clostridia > Lacrimispora)
Genes are placed on KEGG's reference pathway by orthology. The organism may not use every step.
Only part of this genome's gene assignments is listed here.
Class: Metabolism > Carbohydrate metabolism

[Reactions]
Glycerone phosphate => D-Glyceraldehyde 3-phosphate. D-Glyceraldehyde 3-phosphate <=> Glycerone phosphate (R01015, EC 5.3.1.1). Catalysed by triosephosphate isomerase (TIM): tpiA (VIG27_13365).
